Organism: Capitella teleta. Proteins placed by automatic annotation (unreviewed entries).

Sub-pathway: CTP from UDP
Step 2 of 2: CTP synthase (glutamine hydrolyzing) (EC 6.3.4.2). Genes: CapteG148482 (R7UB96), CapteG61282 (R7UDR9)
  UTP + L-glutamine + ATP + H2O = CTP + L-glutamate + ADP + phosphate + 2 H(+) [RHEA:26426]

Pathway: CTP biosynthesis via de novo pathway (pyrimidine metabolism) in Capitella teleta.
